Organism: Streptomyces echinatus. Proteins placed by automatic annotation (unreviewed entries).

Sub-pathway: L-serine from 3-phospho-D-glycerate
Step 1 of 3: phosphoglycerate dehydrogenase (EC 1.1.1.95); 2-oxoglutarate reductase (EC 1.1.1.399). Genes: FHS34_005762 (A0A7W9UU53)
  (2R)-3-phosphoglycerate + NAD(+) = 3-phosphooxypyruvate + NADH + H(+) [RHEA:12641]
  (R)-2-hydroxyglutarate + NAD(+) = 2-oxoglutarate + NADH + H(+) [RHEA:49612]
Step 2 of 3: phosphoserine transaminase (EC 2.6.1.52). Genes: serC (FHS34_003277, A0A7W9PTV2)
  O-phospho-L-serine + 2-oxoglutarate = 3-phosphooxypyruvate + L-glutamate [RHEA:14329]
  4-(phosphooxy)-L-threonine + 2-oxoglutarate = (R)-3-hydroxy-2-oxo-4-phosphooxybutanoate + L-glutamate [RHEA:16573]
Step 3 of 3: phosphoserine phosphatase (EC 3.1.3.3). Genes: FHS34_006642 (A0A7W9Q0L3)
  O-phospho-L-serine + H2O = L-serine + phosphate [RHEA:21208]
  O-phospho-D-serine + H2O = D-serine + phosphate [RHEA:24873]

Pathway: L-serine biosynthesis (amino-acid biosynthesis) in Streptomyces echinatus.
